Tyrosine metabolism in Ewingella americana BRK18a
Subsystem of AGORA2 Ewingella americana BRK18a, a genome-scale metabolic model of Ewingella americana BRK18a, version 2.01. It holds 3 reactions and 15 genes.

reaction | equation | compartment | EC | gene rule | PMID
prephenate dehydrogenase | NAD+ + Prephenate → 3-(4-hydroxyphenyl)pyruvate + CO2 + NADH | cytosol | 1.3.1.12 | A8A01_RS30145 | -
Tyrosine Transaminase | 2-Oxoglutarate + L-tyrosine ⇌ 3-(4-hydroxyphenyl)pyruvate + L-glutamate | cytosol | 2.6.1.1, 2.6.1.5, 2.6.1.57, 2.6.1.9 | (A8A01_RS27070 or A8A01_RS28960 or A8A01_RS28305 or A8A01_RS19180 or A8A01_RS20910 or A8A01_RS18690 or A8A01_RS13275 or A8A01_RS22315 or A8A01_RS08085 or A8A01_RS15035 or A8A01_RS23910) or (A8A01_RS12215 or A8A01_RS17260) or (A8A01_RS33265 and unknown gene) | -
PrephenateNADP+ oxidoreductase(decarboxylating) | NADP+ + Prephenate → 3-(4-hydroxyphenyl)pyruvate + CO2 + NADPH | cytosol | 1.3.1.13 | A8A01_RS30145 | -

Genes: A8A01_RS30145, A8A01_RS27070, A8A01_RS28960, A8A01_RS28305, A8A01_RS19180, A8A01_RS20910, A8A01_RS18690, A8A01_RS13275, A8A01_RS22315, A8A01_RS08085, A8A01_RS15035, A8A01_RS23910, A8A01_RS12215, A8A01_RS17260, A8A01_RS33265